Target: Hist1h2bo
Organism: Rattus norvegicus (translated from human by orthology)
Evidence: text mining, prediction, high-throughput screens or automatic expansion of pathway diagrams; not curated as such by hand
Identifier: A0A0G2JXI9

Text-mined or predicted regulation:
- Fos (Protein c-Fos) regulates transcription of Hist1h2bo [ENCODE-proximal, PAZAR, DoRothEA confidence D; PMID 20139302]
- Transcription factors without a cited paper, each regulates transcription of Hist1h2bo: A0A8I5ZMQ8, Foxa1, Hnf4a [ENCODE-distal, PAZAR, DoRothEA confidence D]; A6IXY6, A6JIQ4, A6K7B1, A6KID6, Cebpb, Fosl2, Hnf4g, Rad21, Rxra [ENCODE-distal]; A6J8V5, A6JNT8, Bcl11a, Bclaf1, Bdp1, Gata1, Gtf2b, Gtf2f1, Kat2a, Mef2a, Mef2c, Mxi1, Nr3c1, Pax5, Polr3a, Sin3a, Sirt6, Srebf1, Taf1, Taf7, Tcf12, Trim28, Usf2 [ENCODE-proximal]; A6JMJ5, A6JX14, A6K0R2, A6KIC0, Bach2, Etv4, Foxm1, Klf5, Sp4, Tfdp1, Tgif2 [ReMap, DoRothEA confidence D]; A6KC47, Esr1, Foxp1, Gata3, Mitf, Prdm14, Runx1, Tfap2c, Zfp263 [PAZAR, DoRothEA confidence D]; E2f2 [RegNetwork, TRED, DoRothEA confidence D]; Ep300, Jun, Jund, Sp1, Tbp [ENCODE-distal, ENCODE-proximal]; Ets1, Gata2, Tal1 [ENCODE-proximal, PAZAR, DoRothEA confidence D]; Irf3 [ARACNe-GTEx, ENCODE-proximal, ReMap, DoRothEA confidence C]; Nfya, Nfyb [ENCODE-proximal, ReMap, DoRothEA confidence D]; Spi1 [JASPAR, PAZAR, DoRothEA confidence C]
- Transcription factors without a cited paper, each represses transcription of Hist1h2bo: Gli2 [TFactS, DoRothEA confidence D]